RNA biosynthesis > RNA polymerase II-dependent transcription > transcription initiation > SNAP snRNA transcription factor complex > component SNAPC3/SRD2
Aquilegia oxysepala, MapMan bin assignment (PLAZA 5.0)

Identifier: 15.3.3.7.2
Parent bin: RNA biosynthesis > RNA polymerase II-dependent transcription > transcription initiation > SNAP snRNA transcription factor complex

Genes assigned to this bin (3):
- Aqoxy1G03234
- Aqoxy5G01821
- Aqoxy1G03457
